Clusters of the STRING functional association network
Organism: Bradyrhizobium yuanmingense

Mixed, incl. Nickel cation binding, and Protein maturation: SCB16054.1, SCB16060.1, ureD, ureA, ureB, ureC, SCB24025.1, ureE, ureF, ureG, SCB42999.1, SCB43003.1, SCB50771.1, SCB50774.1, SCB50776.1, SCB50778.1, SCB50780.1, SCB50782.1, hypA, SCB50787.1, SCB50790.1, SCB50793.1, SCB50796.1, SCB50799.1, SCB50802.1, SCB50805.1, SCB50808.1
Protein maturation, and Ferredoxin hydrogenase activity: SCB50771.1, SCB50774.1, SCB50776.1, SCB50778.1, SCB50780.1, hypA, SCB50787.1, SCB50790.1, SCB50796.1, SCB50799.1, SCB50802.1, SCB50805.1, SCB50808.1
Ferredoxin hydrogenase activity, and Enzyme activator activity: SCB50787.1, SCB50799.1, SCB50802.1, SCB50805.1, SCB50808.1
Mixed, incl. ATPase complex, and HupF/HypC family: SCB50771.1, SCB50774.1, SCB50776.1, SCB50778.1, SCB50780.1, hypA
Nickel cation binding: ureD, ureA, ureB, ureC, ureE, ureF, ureG
Mixed, incl. Nitrogen fixation, and NifZ domain: SCB50749.1, SCB50728.1, SCB50731.1, SCB50734.1, SCB50737.1, SCB50740.1, SCB50743.1, SCB50746.1, SCB52601.1, SCB52603.1, nifH, nifW, SCB52834.1, SCB52843.1, SCB52822.1, SCB52825.1, SCB52827.1, SCB52831.1
Nitrogen fixation, and Dinitrogenase iron-molybdenum cofactor: SCB50749.1, SCB50728.1, SCB50731.1, SCB50734.1, SCB50737.1, SCB50740.1, SCB50743.1, SCB50746.1, nifH, nifW, SCB52834.1, SCB52831.1
Nitrogenase activity, and Dinitrogenase iron-molybdenum cofactor: SCB50749.1, SCB50737.1, SCB50740.1, SCB50743.1, SCB50746.1, nifH, SCB52831.1
Tetrahydrofolate biosynthetic process: SCB07850.1, folB, SCB07863.1, folE, folE-2
Mixed, incl. AsnC-type HTH domain, and Tryptophan halogenase: SCB09553.1, SCB22253.1, SCB22349.1, SCB22357.1, SCB22366.1, SCB33411.1, SCB33416.1, SCB41769.1, SCB41773.1, SCB52348.1, SCB52351.1, SCB52354.1, SCB52356.1, SCB52344.1, SCB52345.1, SCB53505.1, SCB53506.1
AsnC-type HTH domain, and Protein-L-isoaspartate(D-aspartate) O-methyltransferase (PCMT): SCB09553.1, SCB22253.1, SCB22349.1, SCB22357.1, SCB22366.1, SCB33411.1, SCB33416.1
Mixed, incl. Tryptophan halogenase, and Radical SAM superfamily: SCB52348.1, SCB52351.1, SCB52354.1, SCB52356.1, SCB52344.1, SCB52345.1
Mostly uncharacterized, incl. Putative FMN-binding domain, and LysE type translocator: SCB06864.1, SCB06837.1, SCB06840.1, SCB06843.1, SCB06847.1, SCB11590.1, SCB11598.1, SCB12089.1, SCB12101.1, SCB17466.1, SCB17472.1, SCB23360.1, SCB23375.1, SCB23433.1, SCB23440.1, SCB29730.1, SCB29738.1, SCB29751.1, SCB29772.1, SCB31007.1, SCB31012.1, SCB31030.1, SCB31372.1, SCB31380.1, SCB31392.1, SCB31399.1, SCB32015.1, SCB34583.1, SCB37874.1, SCB37886.1, SCB40646.1, SCB39150.1, SCB39154.1, SCB39168.1, SCB43802.1, SCB43961.1, SCB45428.1, SCB45857.1, SCB45865.1, SCB45869.1, SCB45873.1, SCB51133.1, SCB51136.1, SCB51138.1, SCB52450.1
Mixed, incl. Putative FMN-binding domain, and LysE type translocator: SCB06864.1, SCB06837.1, SCB06840.1, SCB06843.1, SCB06847.1, SCB12089.1, SCB12101.1, SCB23360.1, SCB29730.1, SCB29738.1, SCB29751.1, SCB29772.1, SCB32015.1, SCB34583.1, SCB40646.1, SCB39150.1, SCB39154.1, SCB39168.1, SCB43802.1, SCB43961.1, SCB45428.1, SCB51133.1, SCB51136.1, SCB51138.1, SCB52450.1
Mixed, incl. Putative FMN-binding domain, and LysE type translocator: SCB06864.1, SCB06837.1, SCB06840.1, SCB06843.1, SCB06847.1, SCB12089.1, SCB12101.1, SCB23360.1, SCB32015.1, SCB34583.1, SCB40646.1, SCB39168.1, SCB43802.1, SCB43961.1, SCB45428.1, SCB51133.1, SCB51136.1, SCB51138.1, SCB52450.1
Mixed, incl. LysE type translocator, and Putative FMN-binding domain: SCB12089.1, SCB12101.1, SCB23360.1, SCB32015.1, SCB40646.1, SCB39168.1, SCB43802.1, SCB43961.1, SCB45428.1, SCB52450.1
Putative FMN-binding domain, and Peptidyl-serine acetylation: SCB12089.1, SCB12101.1, SCB32015.1, SCB39168.1, SCB52450.1
LysE type translocator, and AraC-like ligand binding domain: SCB23360.1, SCB40646.1, SCB43802.1, SCB43961.1, SCB45428.1
Mixed, incl. Alanine dehydrogenase/PNT, C-terminal domain, and Acetyltransferase (GNAT) domain: SCB06864.1, SCB06837.1, SCB06840.1, SCB06843.1, SCB06847.1, SCB34583.1
Mostly uncharacterized, incl. Transmembrane protein TauE-like, and Methyladenine glycosylase: SCB11590.1, SCB11598.1, SCB17466.1, SCB17472.1, SCB23375.1, SCB23433.1, SCB23440.1, SCB31007.1, SCB31012.1, SCB31030.1, SCB31372.1, SCB31380.1, SCB31392.1, SCB31399.1, SCB37874.1, SCB37886.1, SCB45857.1, SCB45865.1, SCB45869.1, SCB45873.1
Mixed, incl. Transmembrane protein TauE-like, and NIPSNAP: SCB11590.1, SCB11598.1, SCB23375.1, SCB23433.1, SCB23440.1, SCB31372.1, SCB31380.1, SCB31392.1, SCB31399.1, SCB45857.1, SCB45865.1, SCB45869.1, SCB45873.1
Transmembrane protein TauE-like, and NUDIX hydrolase, conserved site: SCB11590.1, SCB11598.1, SCB23375.1, SCB23433.1, SCB23440.1
Mixed, incl. Methyladenine glycosylase, and Enzyme inhibitor activity: SCB17466.1, SCB17472.1, SCB31007.1, SCB31012.1, SCB31030.1, SCB37874.1, SCB37886.1
Mixed, incl. GAF domain, and ABC transporter C-terminal domain: SCB25993.1, SCB25999.1, SCB26034.1, SCB30707.1, SCB30715.1, SCB30721.1, SCB30734.1, SCB41431.1
Mostly uncharacterized, incl. dUTPase, and GAF domain: SCB16595.1, SCB16602.1, SCB16606.1, SCB17755.1, SCB17762.1, SCB17768.1, SCB35094.1, SCB35102.1, SCB35109.1, SCB35712.1, SCB35744.1, SCB45880.1, SCB45884.1
Mixed, incl. GAF domain, and DNA-binding HTH domain, TetR-type: SCB16595.1, SCB16602.1, SCB16606.1, SCB35712.1, SCB35744.1
Pantoate-beta-alanine ligase: coaA, panC, panC-2, SCB50873.1, SCB53106.1
Mixed, incl. dUTPase, and PepSY domain: SCB17755.1, SCB17762.1, SCB17768.1, SCB35094.1, SCB35102.1, SCB35109.1
Mostly uncharacterized, incl. Lipid catabolic process, and AAA domain: SCB31119.1, SCB31125.1, SCB31130.1, SCB31134.1, SCB34237.1, SCB34244.1, SCB34255.1, SCB35248.1, SCB35256.1, SCB35265.1, SCB36382.1, SCB36387.1, SCB36392.1, SCB36401.1, SCB37935.1, SCB37939.1, SCB37952.1, SCB37956.1, SCB37961.1, SCB40285.1, SCB45378.1, SCB45381.1, SCB45387.1, SCB45390.1, SCB45394.1, SCB45398.1, SCB45405.1, SCB45409.1, SCB45413.1, SCB45204.1, SCB45212.1, SCB45216.1, SCB49536.1, SCB49543.1, SCB49545.1, SCB50863.1, SCB51786.1, SCB51787.1, SCB51789.1, SCB53261.1
Mostly uncharacterized, incl. AAA domain, and Formate/nitrite transporter: SCB31119.1, SCB31125.1, SCB31130.1, SCB31134.1, SCB35248.1, SCB35256.1, SCB35265.1, SCB45378.1, SCB45381.1, SCB45387.1, SCB45390.1, SCB45394.1, SCB45398.1, SCB45405.1, SCB45409.1, SCB45413.1, SCB49536.1, SCB49543.1, SCB49545.1, SCB50863.1, SCB51786.1, SCB51787.1, SCB51789.1, SCB53261.1
Mostly uncharacterized, incl. AAA domain, and Domain of unknown function (DUF305): SCB31119.1, SCB35248.1, SCB35256.1, SCB35265.1, SCB49536.1, SCB49543.1, SCB49545.1, SCB50863.1, SCB51786.1, SCB51787.1, SCB51789.1, SCB53261.1
Mixed, incl. AAA domain, and Domain of unknown function (DUF305): SCB31119.1, SCB50863.1, SCB51786.1, SCB51787.1, SCB51789.1, SCB53261.1
Mixed, incl. CENP-V/GFA domain, and YjgF/YER057c/UK114 family: SCB35248.1, SCB35256.1, SCB35265.1, SCB49536.1, SCB49543.1, SCB49545.1
Mostly uncharacterized, incl. Formate/nitrite transporter, and Predicted membrane protein (DUF2231): SCB31125.1, SCB31130.1, SCB31134.1, SCB45378.1, SCB45381.1, SCB45387.1, SCB45390.1, SCB45394.1, SCB45398.1, SCB45405.1, SCB45409.1, SCB45413.1
Mixed, incl. Formate/nitrite transporter, and Predicted membrane protein (DUF2231): SCB45381.1, SCB45387.1, SCB45390.1, SCB45394.1, SCB45398.1
Mostly uncharacterized, incl. Protein of unknown function DUF2946, and Response to copper ion: SCB34237.1, SCB34244.1, SCB34255.1, SCB36382.1, SCB36387.1, SCB36392.1, SCB36401.1, SCB37935.1, SCB37939.1, SCB37952.1, SCB37956.1, SCB37961.1, SCB40285.1
Mixed, incl. Protein of unknown function DUF2946, and Response to copper ion: SCB34255.1, SCB36382.1, SCB36387.1, SCB36392.1, SCB36401.1
Mixed, incl. Sulfur metabolism: SCB37935.1, SCB37939.1, SCB37952.1, SCB37956.1, SCB37961.1
Mostly uncharacterized, incl. Short repeat of unknown function (DUF308), and MgtC family: SCB07432.1, SCB07451.1, SCB08354.1, SCB10960.1, SCB10965.1, SCB10970.1, SCB10975.1, SCB23141.1, SCB28396.1, SCB28404.1, SCB28412.1, SCB28870.1, SCB28875.1, SCB28880.1, SCB28886.1, SCB28891.1, SCB28896.1, SCB28901.1, SCB30148.1, SCB30193.1, SCB30212.1, SCB30220.1, SCB32224.1, SCB34849.1, SCB34855.1, SCB34863.1, SCB42779.1, SCB42783.1, SCB42788.1, SCB42793.1, SCB42797.1, SCB42802.1, SCB42807.1, SCB42812.1, SCB42816.1, SCB42821.1, SCB42826.1, arcA, SCB42851.1, SCB42856.1, SCB50199.1, SCB50203.1, SCB50218.1, SCB51506.1, SCB51508.1, SCB51511.1, SCB51514.1, SCB53066.1, SCB53068.1, SCB53070.1, SCB53072.1, SCB53073.1, SCB53075.1
Mixed, incl. Short repeat of unknown function (DUF308), and MgtC family: SCB07432.1, SCB07451.1, SCB08354.1, SCB23141.1, SCB28870.1, SCB28875.1, SCB28880.1, SCB28886.1, SCB28891.1, SCB28896.1, SCB28901.1, SCB32224.1, SCB34849.1, SCB34855.1, SCB34863.1, SCB42779.1, SCB42783.1, SCB42788.1, SCB42793.1, SCB42797.1, SCB42802.1, SCB42807.1, SCB42812.1, SCB42816.1, SCB42821.1, SCB42826.1, arcA, SCB42851.1, SCB42856.1, SCB53066.1, SCB53068.1, SCB53070.1, SCB53072.1, SCB53073.1, SCB53075.1
